Organism: Algoriphagus boritolerans DSM 17298 = JCM 18970. Proteins placed by automatic annotation (unreviewed entries).

Sub-pathway: CMP-3-deoxy-D-manno-octulosonate from 3-deoxy-D-manno-octulosonate and CTP
Step 1 of 1: 3-deoxy-manno-octulosonate cytidylyltransferase (EC 2.7.7.38). Genes: kdsB (SAMN03080598_02492, A0A1H5XGF4)
  3-deoxy-alpha-D-manno-oct-2-ulosonate + CTP = CMP-3-deoxy-beta-D-manno-octulosonate + diphosphate [RHEA:23448]

Pathway: CMP-3-deoxy-D-manno-octulosonate biosynthesis (nucleotide-sugar biosynthesis) in Algoriphagus boritolerans DSM 17298 = JCM 18970.
